Organism: Leptobrachium leishanense. Proteins placed by automatic annotation (unreviewed entries).

Member: molybdopterin synthase sulfurtransferase (EC 2.8.1.11); molybdopterin-synthase adenylyltransferase (EC 2.7.7.80). Genes: MOCS3 (A0A8C5LYN4)
  [molybdopterin-synthase sulfur-carrier protein]-C-terminal Gly-Gly-AMP + S-sulfanyl-L-cysteinyl-[cysteine desulfurase] + AH2 = [molybdopterin-synthase sulfur-carrier protein]-C-terminal-Gly-aminoethanethioate + L-cysteinyl-[cysteine desulfurase] + A + AMP + 2 H(+) [RHEA:48612]
  [molybdopterin-synthase sulfur-carrier protein]-C-terminal Gly-Gly + ATP + H(+) = [molybdopterin-synthase sulfur-carrier protein]-C-terminal Gly-Gly-AMP + diphosphate [RHEA:43616]
Member: tRNA carboxymethyluridine synthase (EC 2.3.1.311). Genes: ELP3 (A0A8C5M4P2)
  uridine(34) in tRNA + acetyl-CoA + S-adenosyl-L-methionine + H2O = 5-(carboxymethyl)uridine(34) in tRNA + 5'-deoxyadenosine + L-methionine + CoA + 2 H(+) [RHEA:61020]
Other members. Genes: ENSLLEG00000001227.1 (A0A8C5LP83), ELP1 (A0A8C5MDG3), ENSLLEG00000012915.1 (A0A8C5MX67), URM1 (A0A8C5PQ21), ELP2 (A0A8C5PZU4), CTU1 (A0A8C5QA50), ELP4 (A0A8C5QL32), CTU2 (A0A8C5R0G6)

Pathway: 5-methoxycarbonylmethyl-2-thiouridine-tRNA biosynthesis (trna modification) in Leptobrachium leishanense.
